Photosystem II in Roseovarius mucosus SMR3

Genome GCF_002080415.1 (Alphaproteobacteria); 1 of 26 orthologous groups present.

- PsbD, Photosystem II reaction center D2, PsbD (COG5719): ROSMUCSMR3_RS04445 (WP_008280383.1, 329 aa), ROSMUCSMR3_RS04450 (WP_008280384.1, 279 aa)
Not found in this genome: PsbA (COG5716), PsbB (COG5717), PsbC (COG5718), PsbE (COG5720), PsbF (COG5721), PsbH (COG5722), PsbI (COG5723), PsbJ (COG5724), PsbK (COG5725), PsbL (COG5726), PsbM (COG5727), PsbN (COG5728), PsbO (COG5729), PsbP (COG5730), PsbT (COG5731), PsbW (COG5732), PsbX (COG5733), PsbY (COG5734), PsbZ (COG5735), Psb27 (COG5736), PsbU (COG5737), PsbV (COG5738), PsbQ (COG5739), THF1 (COG5740), Ycf12 (COG5741)
